FAD biosynthesis in Chitinophaga japonensis

Class: Cofactor biosynthesis. Proteins placed by automatic annotation (unreviewed entries).

Sub-pathway: FAD from FMN
Step 1 of 1: FAD synthase (EC 2.7.7.2); riboflavin kinase (EC 2.7.1.26). Genes: LX66_5384 (A0A562SL99)
  FMN + ATP + H(+) = FAD + diphosphate [RHEA:17237]
  riboflavin + ATP = FMN + ADP + H(+) [RHEA:14357]
